Thiamine biosynthesis in Christensenella minuta DSM 22607

Genome GCF_003628755.1 (Clostridia); 3 of 11 orthologous groups present.

- ThiI, Adenylyl- and sulfurtransferase ThiI (COG0301; EC 2.8.1.4): B1H56_RS07560 (WP_187161465.1, 389 aa)
  [ThiI sulfur-carrier protein]-S-sulfanyl-L-cysteine + a uridine in tRNA + 2 reduced [2Fe-2S]-[ferredoxin] + ATP + H(+) = [ThiI sulfur-carrier protein]-L-cysteine + a 4-thiouridine in tRNA + 2 oxidized [2Fe-2S]-[ferredoxin] + AMP + diphosphate
- ThiH, 2-iminoacetate synthase ThiH (COG1060; EC 4.1.99.19): B1H56_RS02595 (WP_082771196.1, 467 aa)
  L-tyrosine + S-adenosyl-L-methionine + NADPH = 2-iminoacetate + 4-methylphenol + 5'-deoxyadenosine + L-methionine + NADP(+)
- ThiN, Thiamine pyrophosphokinase (COG1564; EC 2.7.6.2): B1H56_RS04195 (WP_066518614.1, 208 aa)
  thiamine + ATP = thiamine diphosphate + AMP + H(+)
Not found in this genome: ThiC (COG0422), ThiD (COG0351), ThiS (COG2104), ThiE (COG0352), ThiG (COG2022), ThiL (COG0611), ThiM (COG2145), ThiR (COG1992)
